# Coenzyme metabolism > iron-sulfur cluster assembly machinery > mitochondrial ISC system > assembly phase > assembly factor (ISD11)

Organism: Salvia bowleyana
Source: MapMan bin assignment (PLAZA 5.0)

Genes assigned to this bin (1):
- SalBow5G3312

Identifier: 7.11.2.1.4
Parent bin: Coenzyme metabolism > iron-sulfur cluster assembly machinery > mitochondrial ISC system > assembly phase
